Organism: Marinilactibacillus piezotolerans. Proteins placed by automatic annotation (unreviewed entries).

Sub-pathway: D-glyceraldehyde 3-phosphate and glycerone phosphate from D-glucose
Step 2 of 4: glucose-6-phosphate isomerase (EC 5.3.1.9). Genes: pgi (SAMN04488569_105614, A0A1I4AWX6)
  alpha-D-glucose 6-phosphate = beta-D-fructose 6-phosphate [RHEA:11816]
Step 3 of 4: 6-phosphofructokinase (EC 2.7.1.11). Genes: pfkA (SAMN04488569_100453, A0A1I3VPJ4)
  beta-D-fructose 6-phosphate + ATP = beta-D-fructose 1,6-bisphosphate + ADP + H(+) [RHEA:16109]
Step 4 of 4: fructose-bisphosphate aldolase (EC 4.1.2.13). Genes: fda (SAMN04488569_100355, A0A1I3VIS2)
  beta-D-fructose 1,6-bisphosphate = D-glyceraldehyde 3-phosphate + dihydroxyacetone phosphate [RHEA:14729]

Sub-pathway: D-glyceraldehyde 3-phosphate from glycerone phosphate
Step 1 of 1: triose-phosphate isomerase (EC 5.3.1.1). Genes: tpiA (SAMN04488569_101913, A0A1I3Y3P4), SAMN04488569_10498 (A0A1I4AH43)
  D-glyceraldehyde 3-phosphate = dihydroxyacetone phosphate [RHEA:18585]

Sub-pathway: pyruvate from D-glyceraldehyde 3-phosphate
Step 2 of 5: phosphoglycerate kinase (EC 2.7.2.3). Genes: pgk (SAMN04488569_101912, A0A1I3Y412)
  (2R)-3-phosphoglycerate + ATP = (2R)-3-phospho-glyceroyl phosphate + ADP [RHEA:14801]
Step 3 of 5: phosphoglycerate mutase (2,3-diphosphoglycerate-dependent) (EC 5.4.2.11); phosphoglycerate mutase (2,3-diphosphoglycerate-independent) (EC 5.4.2.12). Genes: gpmI (SAMN04488569_101914, A0A1I3Y3I3), gpmA (SAMN04488569_10369, A0A1I3ZPC4)
  (2R)-2-phosphoglycerate = (2R)-3-phosphoglycerate [RHEA:15901]
Step 4 of 5: phosphopyruvate hydratase (EC 4.2.1.11). Genes: eno (SAMN04488569_101915, A0A1I3Y3K4)
  (2R)-2-phosphoglycerate = phosphoenolpyruvate + H2O [RHEA:10164]
Step 5 of 5: pyruvate kinase (EC 2.7.1.40). Genes: SAMN04488569_100454 (A0A1I3VNZ3)
  pyruvate + ATP = phosphoenolpyruvate + ADP + H(+) [RHEA:18157]

Not placed at a step:
Other members. Genes: SAMN04488569_10659 (A0A1I4BAY3)

Pathway: glycolysis (carbohydrate degradation) in Marinilactibacillus piezotolerans.
